MapMan bin: Protein homeostasis > protein quality control > ER Quality Control (ERQC) machinery > calnexin/calreticulin chaperone system
Species: Erigeron canadensis
Database: MapMan bin assignment (PLAZA 5.0)
Identifier: 19.1.1.1
Parent bin: Protein homeostasis > protein quality control > ER Quality Control (ERQC) machinery
Child terms with annotated genes: Protein homeostasis > protein quality control > ER Quality Control (ERQC) machinery > calnexin/calreticulin chaperone system > CNX-CRT cycle (4); Protein homeostasis > protein quality control > ER Quality Control (ERQC) machinery > calnexin/calreticulin chaperone system > UDP-glucose glycoprotein glucosyltransferase (UGGT) (2); Protein homeostasis > protein quality control > ER Quality Control (ERQC) machinery > calnexin/calreticulin chaperone system > alpha-1,2 mannosidase (MNS) (1); Protein homeostasis > protein quality control > ER Quality Control (ERQC) machinery > calnexin/calreticulin chaperone system > alpha-1,2 exomannosidase (MNL) (2)

Protein homeostasis > protein quality control > ER Quality Control (ERQC) machinery > calnexin/calreticulin chaperone system > CNX-CRT cycle (4):
ECA240G4280 ECA238G0762 ECA232G4009 ECA246G1995

Protein homeostasis > protein quality control > ER Quality Control (ERQC) machinery > calnexin/calreticulin chaperone system > UDP-glucose glycoprotein glucosyltransferase (UGGT) (2):
ECA233G0288 ECA240G1790

Protein homeostasis > protein quality control > ER Quality Control (ERQC) machinery > calnexin/calreticulin chaperone system > alpha-1,2 mannosidase (MNS) (1):
- ECA236G2602

Protein homeostasis > protein quality control > ER Quality Control (ERQC) machinery > calnexin/calreticulin chaperone system > alpha-1,2 exomannosidase (MNL) (2):
ECA247G1935, ECA233G2003
